Pinene, camphor and geraniol degradation - Polynucleobacter yangtzensis
KEGG pathway pyt00907
Organism: Polynucleobacter yangtzensis (Prokaryotes > Bacteria > Betaproteobacteria > Polynucleobacter)
Genes are placed on KEGG's reference pathway by orthology. The organism may not use every step.
Class: Metabolism > Metabolism of terpenoids and polyketides

Reactions:
- 3-Hydroxy-3-(4-methylpent-3-en-1-yl)glutaryl-CoA => 7-Methyl-3-oxo-6-octenoyl-CoA. 3-Hydroxy-3-(4-methylpent-3-en-1-yl)glutaryl-CoA <=> 7-Methyl-3-oxo-6-octenoyl-CoA + Acetate (R08090, EC 4.1.3.4). Catalysed by hydroxymethylglutaryl-CoA lyase: PKF023_13810.
- 7-Methyl-3-oxo-6-octenoyl-CoA => 5-Methylhex-4-enoyl-CoA. 7-Methyl-3-oxo-6-octenoyl-CoA + CoA <=> 5-Methylhex-4-enoyl-CoA + Acetyl-CoA (R08091, EC 2.3.1.16). Catalysed by acetyl-CoA acyltransferase: PKF023_09100.
- (2E)-5-Methylhexa-2,4-dienoyl-CoA => 3-Hydroxy-5-methylhex-4-enoyl-CoA. (2E)-5-Methylhexa-2,4-dienoyl-CoA + H2O <=> 3-Hydroxy-5-methylhex-4-enoyl-CoA (R08093, EC 4.2.1.17). Catalysed by enoyl-CoA hydratase: PKF023_01570.
- 5-Methyl-3-oxo-4-hexenoyl-CoA => 3-Methylcrotonyl-CoA. 5-Methyl-3-oxo-4-hexenoyl-CoA + CoA <=> 3-Methylcrotonyl-CoA + Acetyl-CoA (R08095, EC 2.3.1.16). Catalysed by acetyl-CoA acyltransferase: PKF023_09100.
- cis-2-Methyl-5-isopropylhexa-2,5-dienoyl-CoA => 3-Hydroxy-2,6-dimethyl-5-methylene-heptanoyl-CoA. cis-2-Methyl-5-isopropylhexa-2,5-dienoyl-CoA + H2O <=> 3-Hydroxy-2,6-dimethyl-5-methylene-heptanoyl-CoA (R06411, EC 4.2.1.17). Catalysed by enoyl-CoA hydratase: PKF023_01570.
- trans-2-Methyl-5-isopropylhexa-2,5-dienoyl-CoA => 3-Hydroxy-2,6-dimethyl-5-methylene-heptanoyl-CoA. trans-2-Methyl-5-isopropylhexa-2,5-dienoyl-CoA + H2O <=> 3-Hydroxy-2,6-dimethyl-5-methylene-heptanoyl-CoA (R06412, EC 4.2.1.17). Catalysed by enoyl-CoA hydratase: PKF023_01570.
